Organism: Physcomitrium patens
Source: MapMan bin assignment (MapMan store resource 542)

Genes assigned to this bin (1):
- pp3c22_5210v3.1

MapMan bin: Multi-process regulation > phosphatidylinositol and inositol phosphate system > phosphatidylinositol 3,5-bisphosphate signalling > phosphoinositide signalling effector (PCaP)
Identifier: 27.6.3.4
Parent bin: Multi-process regulation > phosphatidylinositol and inositol phosphate system > phosphatidylinositol 3,5-bisphosphate signalling
